L-leucine biosynthesis in Rothia aeria F0474

Class: Amino-acid biosynthesis. Proteins placed by automatic annotation (unreviewed entries).

Sub-pathway: L-leucine from 3-methyl-2-oxobutanoate
Step 1 of 4: 2-isopropylmalate synthase (EC 2.3.3.13). Genes: leuA (HMPREF1324_0932, I0UVX6)
  3-methyl-2-oxobutanoate + acetyl-CoA + H2O = (2S)-2-isopropylmalate + CoA + H(+) [RHEA:21524]
Step 2 of 4: 3-isopropylmalate dehydratase (EC 4.2.1.33). Genes: leuC (HMPREF1324_1874, I0UU83), leuD (HMPREF1324_1873, I0UU92)
  (2R,3S)-3-isopropylmalate = (2S)-2-isopropylmalate [RHEA:32287]
Step 4 of 4: branched-chain-amino-acid transaminase (EC 2.6.1.42). Genes: ilvE (HMPREF1324_1130, I0URQ8)
  L-isoleucine + 2-oxoglutarate = (S)-3-methyl-2-oxopentanoate + L-glutamate [RHEA:24801]
  L-leucine + 2-oxoglutarate = 4-methyl-2-oxopentanoate + L-glutamate [RHEA:18321]
  L-valine + 2-oxoglutarate = 3-methyl-2-oxobutanoate + L-glutamate [RHEA:24813]
